7,8-dihydroneopterin triphosphate biosynthesis in Tuber melanosporum Mel28

Class: Cofactor biosynthesis. Proteins placed by automatic annotation (unreviewed entries).

Other members. Genes: GSTUM_00001086001 (D5GDL9), GSTUM_00006340001 (D5GE24)
